Organism: Phaeovulum veldkampii DSM 11550. Proteins placed by automatic annotation (unreviewed entries).

Sub-pathway: protoheme from protoporphyrin-IX
Step 1 of 1: protoporphyrin ferrochelatase (EC 4.98.1.1); coproporphyrin ferrochelatase (EC 4.99.1.9). Genes: hemH (C5F46_06255, A0A2T4JJ92)
  heme b + 2 H(+) = protoporphyrin IX + Fe(2+) [RHEA:22584]
  Fe-coproporphyrin III + 2 H(+) = coproporphyrin III + Fe(2+) [RHEA:49572]

Pathway: protoheme biosynthesis (porphyrin-containing compound metabolism) in Phaeovulum veldkampii DSM 11550.
